Organism: Chlamydomonas incerta. Proteins placed by automatic annotation (unreviewed entries).

Sub-pathway: N(2)-acetyl-L-ornithine from L-glutamate
Step 1 of 4: amino-acid N-acetyltransferase (EC 2.3.1.1). Genes: HXX76_005854 (A0A835TE90)
  L-glutamate + acetyl-CoA = N-acetyl-L-glutamate + CoA + H(+) [RHEA:24292]
Step 1 of 4: amino-acid N-acetyltransferase (EC 2.3.1.1); glutamate N-acetyltransferase (EC 2.3.1.35). Genes: HXX76_003083 (A0A835W9H7)
  L-glutamate + acetyl-CoA = N-acetyl-L-glutamate + CoA + H(+) [RHEA:24292]
  N(2)-acetyl-L-ornithine + L-glutamate = N-acetyl-L-glutamate + L-ornithine [RHEA:15349]
Step 3 of 4: N-acetyl-gamma-glutamyl-phosphate reductase (EC 1.2.1.38). Genes: HXX76_004151 (A0A835T731)
  N-acetyl-L-glutamate 5-semialdehyde + phosphate + NADP(+) = N-acetyl-L-glutamyl 5-phosphate + NADPH + H(+) [RHEA:21588]

Not placed at a step:
Other members. Genes: HXX76_004915 (A0A835T9K1), HXX76_009440 (A0A835VXD6)

Pathway: L-arginine biosynthesis (amino-acid biosynthesis) in Chlamydomonas incerta.
